Biosynthesis of siderophore group nonribosomal peptides - Xanthomonas phaseoli
KEGG pathway xph01053
Organism: Xanthomonas phaseoli (Prokaryotes > Bacteria > other Gammaproteobacteria > Xanthomonas)
Genes are placed on KEGG's reference pathway by orthology. The organism may not use every step.
Class: Metabolism > Metabolism of terpenoids and polyketides

## Reactions
2,3-Dihydroxybenzoate => Enterochelin. 6 ATP + 3 2,3-Dihydroxybenzoate + 3 L-Serine <=> Enterochelin + 6 AMP + 6 Diphosphate (R07644, EC 6.3.2.14). Catalysed by L-serine---[L-seryl-carrier protein] ligase: XppCFBP6546P_14790 (XppCFBP6546_14790).

## Compounds on the reference map, across all species
Citrate; 2,3-Dihydroxybenzoate; 3,4-Dihydroxybenzoate; Chorismate; Spermidine; Salicylate; Isochorismate; 3-Dehydroshikimate; (2S,3S)-2,3-Dihydro-2,3-dihydroxybenzoate; Enterochelin; Vibriobactin; Pyochelin; Yersiniabactin; Mycobactin S; Corynebactin; Myxochelin A; Myxochelin B; 3,4-Dihydroxybenzoyl-[aryl-carrier protein]; (3,4-Dihydroxybenzoyl)adenylate; N-Citryl-spermidine; N1-(3,4-Dihydroxybenzoyl)-N8-citryl spermidine; N8,N'8-Citryl-bis(spermidine); N1-(3,4-Dihydroxybenzoyl)-N8,N'8-citryl-bis(spermidine); Petrobactin

## Related pathways
Phenylalanine, tyrosine and tryptophan biosynthesis
